Carbohydrate-active enzymes of one genome, by CAZy family (locus or protein name [GenBank protein]).
Glycoside Hydrolases (GH) in 208 proteins; GlycosylTransferases (GT) in 35 proteins; Polysaccharide Lyases (PL) in 13 proteins; Carbohydrate Esterases (CE) in 21 proteins; Carbohydrate-Binding Modules (CBM) in 26 proteins

GH2 (23): K9M52_17910 [UAY55262.1]; K9M52_03960 [UAY57272.1]; K9M52_12680 [UAY54307.1]; K9M52_06215 [UAY56593.1]; K9M52_09995 [UAY53815.1]; K9M52_17940 [UAY57464.1]; K9M52_03165 [UAY56044.1]; K9M52_13850 [UAY54528.1]; K9M52_10010 [UAY53818.1]; K9M52_04020 [UAY56197.1]; K9M52_01535 [UAY55743.1]; K9M52_03965 [UAY56189.1]; K9M52_18285 [UAY55327.1]; K9M52_09990 [UAY53814.1]; K9M52_00350 [UAY55524.1]; K9M52_15165 [UAY54767.1]; K9M52_07705 [UAY57325.1]; K9M52_17670 [UAY57460.1]; K9M52_09930 [UAY53802.1]; K9M52_01605 [UAY55757.1]; K9M52_03825 [UAY56163.1]; K9M52_16080 [UAY57429.1]; K9M52_11255 [UAY54046.1]
GH2+CBM57+CBM97 (1): K9M52_04075 [UAY56202.1]
GH3 (8): K9M52_08675 [UAY57046.1]; K9M52_01930 [UAY55819.1]; K9M52_17350 (BglX) [UAY57454.1]; K9M52_08595 [UAY57335.1]; K9M52_16910 [UAY55087.1]; K9M52_15620 [UAY54855.1]; K9M52_08220 [UAY56960.1]; K9M52_00590 [UAY57235.1]
GH5 (2): K9M52_01540 (fragment) [UAY55744.1]; K9M52_00400 [UAY55531.1]
GH5+CBM6 (1): K9M52_13110 [UAY54388.1]
GH9 (3): K9M52_09180 [UAY57344.1]; K9M52_00660 [UAY55577.1]; K9M52_11805 [UAY54152.1]
GH10 (1): K9M52_08670 [UAY57045.1]
GH10+CBM4+CBM4+GH10 (1): K9M52_08525 [UAY57018.1]
GH13 (3): K9M52_07365 [UAY56801.1]; K9M52_07360 [UAY56800.1]; K9M52_13000 (fragment) [UAY54367.1]
GH15 (1): K9M52_02475 [UAY55918.1]
GH16 (2): K9M52_00360 [UAY55525.1]; K9M52_13115 [UAY54389.1]
GH16+CBM92 (1): K9M52_11825 [UAY57383.1]
GH18 (1): K9M52_11800 [UAY54151.1]
GH20 (7): K9M52_16095 [UAY54940.1]; K9M52_11490 [UAY54090.1]; K9M52_01935 [UAY55820.1]; K9M52_02710 [UAY55961.1]; K9M52_00635 [UAY55572.1]; K9M52_04160 [UAY57282.1]; K9M52_00705 [UAY55585.1]
GH23 (1): K9M52_05800 [UAY56518.1]
GH25 (2): K9M52_04705 [UAY56322.1]; K9M52_16275 [UAY54974.1]
GH27 (3): K9M52_12145 [UAY54203.1]; K9M52_11215 [UAY54040.1]; K9M52_05585 [UAY56479.1]
GH28 (8): K9M52_09870 [UAY57355.1]; K9M52_13915 [UAY57403.1]; K9M52_03130 [UAY56037.1]; K9M52_04135 [UAY56214.1]; K9M52_13845 [UAY54527.1]; K9M52_11950 [UAY54168.1]; K9M52_13890 [UAY54535.1]; K9M52_09895 [UAY53797.1]
GH29 (9): K9M52_11985 [UAY54175.1]; K9M52_17935 [UAY57463.1]; K9M52_03805 [UAY56160.1]; K9M52_15965 [UAY54920.1]; K9M52_12005 [UAY54179.1]; K9M52_12015 [UAY54181.1]; K9M52_11735 [UAY54138.1]; K9M52_07815 [UAY56885.1]; K9M52_02275 [UAY55882.1]
GH29+CBMnc+CBMnc (1): K9M52_11570 [UAY54106.1]
GH30 (3): K9M52_13120 [UAY54390.1]; K9M52_13135 [UAY54393.1]; K9M52_11250 [UAY54045.1]
GH31 (4): K9M52_11980 [UAY54174.1]; K9M52_08615 [UAY57034.1]; K9M52_07370 [UAY57322.1]; K9M52_08795 [UAY57068.1]
GH31+CBM32 (1): K9M52_12965 [UAY54361.1]
GH32 (1): K9M52_00565 [UAY55561.1]
GH33 (4): K9M52_03450 [UAY56096.1]; K9M52_02705 [UAY55960.1]; K9M52_03465 [UAY56099.1]; K9M52_04005 [UAY56194.1]
GH35 (2): K9M52_08900 [UAY57088.1]; K9M52_11230 [UAY57377.1]
GH36 (4): K9M52_07720 [UAY57326.1]; K9M52_07710 [UAY56866.1]; K9M52_09480 [UAY57191.1]; K9M52_12140 [UAY57385.1]
GH38 (1): K9M52_18080 [UAY55289.1]
GH43 (12): K9M52_17675 [UAY55218.1]; K9M52_09910 [UAY53799.1]; K9M52_08215 [UAY56959.1]; K9M52_11235 [UAY54043.1]; K9M52_17790 [UAY55240.1]; K9M52_09900 [UAY53798.1]; K9M52_06375 [UAY56621.1]; K9M52_08560 [UAY57025.1]; K9M52_00405 [UAY55532.1]; K9M52_09220 [UAY57144.1]; K9M52_04035 [UAY57277.1]; K9M52_09780 [UAY57352.1]
GH43+CBM6 (2): K9M52_08620 [UAY57035.1]; K9M52_08555 [UAY57024.1]
GH43+CBM61 (1): K9M52_09915 [UAY53800.1]
GH43+CBM91 (4): K9M52_08495 [UAY57012.1]; K9M52_03100 [UAY57261.1]; K9M52_13875 [UAY54533.1]; K9M52_08600 [UAY57032.1]
GH43+GH43+GH43 (1): K9M52_11220 [UAY54041.1]
GH51 (3): K9M52_08570 [UAY57027.1]; K9M52_17800 [UAY57461.1]; K9M52_06230 [UAY56596.1]
GH55 (1): K9M52_11810 [UAY54153.1]
GH67 (1): K9M52_08500 [UAY57013.1]
GH73+CBM50+CBM50 (1): K9M52_16420 [UAY55001.1]
GH76 (3): K9M52_01885 [UAY55810.1]; K9M52_01915 [UAY55816.1]; K9M52_10835 [UAY53968.1]
GH77 (1): K9M52_17015 [UAY55106.1]
GH78 (5): K9M52_09815 [UAY53783.1]; K9M52_03975 [UAY56190.1]; K9M52_09785 [UAY53779.1]; K9M52_04015 [UAY56196.1]; K9M52_03980 (fragment) [UAY57274.1]
GH79 (1): K9M52_07775 (fragment) [UAY56877.1]
GH88 (3): K9M52_03110 [UAY57262.1]; K9M52_02285 [UAY57251.1]; K9M52_11990 [UAY54176.1]
GH89 (1): K9M52_08105 [UAY56938.1]
GH92 (13): K9M52_14750 [UAY54691.1]; K9M52_09765 [UAY53776.1]; K9M52_14000 [UAY54553.1]; K9M52_15870 [UAY54901.1]; K9M52_10790 [UAY53961.1]; K9M52_14145 [UAY54581.1]; K9M52_17635 [UAY55212.1]; K9M52_18070 [UAY57468.1]; K9M52_18050 [UAY55284.1]; K9M52_08245 [UAY57334.1]; K9M52_18010 [UAY55277.1]; K9M52_08240 [UAY57333.1]; K9M52_09790 [UAY53780.1]
GH95 (6): K9M52_15825 [UAY54892.1]; K9M52_07760 [UAY57327.1]; K9M52_13870 [UAY54532.1]; K9M52_08605 [UAY57336.1]; K9M52_11975 [UAY54173.1]; K9M52_04080 [UAY56203.1]
GH97 (7): K9M52_18005 [UAY55276.1]; K9M52_07725 [UAY56868.1]; K9M52_08515 [UAY57016.1]; K9M52_00520 [UAY55553.1]; K9M52_03085 [UAY56030.1]; K9M52_03125 [UAY56036.1]; K9M52_01870 [UAY57246.1]
GH105 (5): K9M52_00460 [UAY55542.1]; K9M52_00715 [UAY55587.1]; K9M52_09925 [UAY57358.1]; K9M52_11930 [UAY54164.1]; K9M52_13920 [UAY57404.1]
GH106 (2): K9M52_03950 [UAY56187.1]; K9M52_09830 [UAY53786.1]
GH109 (1): K9M52_13555 [UAY54472.1]
GH115 (3): K9M52_10005 [UAY53817.1]; K9M52_08665 [UAY57044.1]; K9M52_00390 [UAY57230.1]
GH116 (1): K9M52_00160 [UAY55490.1]
GH123 (1): K9M52_08075 [UAY56932.1]
GH125 (1): K9M52_13020 [UAY54371.1]
GH127 (2): K9M52_06300 [UAY57308.1]; K9M52_03945 [UAY57271.1]
GH130 (1): K9M52_10785 [UAY53960.1]
GH137 (1): K9M52_03970 [UAY57273.1]
GH138 (1): K9M52_04090 [UAY56205.1]
GH139 (1): K9M52_03865 [UAY56171.1]
GH140 (2): K9M52_00125 [UAY55483.1]; K9M52_04040 [UAY57278.1]
GH141 (1): K9M52_03995 [UAY56193.1]
GH142 (1): K9M52_04085 [UAY56204.1]
GH143 (1): K9M52_04030 [UAY56198.1]
GH144 (1): K9M52_17345 [UAY55163.1]
GH146 (3): K9M52_03105 [UAY56033.1]; K9M52_08610 [UAY57033.1]; K9M52_06280 [UAY56605.1]
GH154 (2): K9M52_06370 [UAY57310.1]; K9M52_02280 [UAY55883.1]
GH171 (1): K9M52_10305 [UAY57362.1]
GH172 (1): K9M52_00205 [UAY57227.1]
GH176 (1): K9M52_02370 [UAY55898.1]
GHnc (3): K9M52_04900 [UAY56359.1]; K9M52_15775 [UAY54882.1]; K9M52_00250 [UAY55505.1]
GT1 (1): K9M52_06425 [UAY56630.1]
GT2 (10): K9M52_11345 [UAY54062.1]; K9M52_05160 (fragment) [UAY56403.1]; K9M52_16555 [UAY57436.1]; K9M52_14415 [UAY54630.1]; K9M52_10465 [UAY53904.1]; K9M52_04850 [UAY56350.1]; K9M52_14775 [UAY54695.1]; K9M52_05175 [UAY56406.1]; K9M52_04855 [UAY56351.1]; K9M52_04865 (fragment) [UAY56353.1]
GT4 (8): K9M52_18975 [UAY55456.1]; K9M52_02365 [UAY55897.1]; K9M52_04845 [UAY56349.1]; K9M52_18970 [UAY55455.1]; K9M52_02805 (BshA) [UAY55978.1]; K9M52_09460 [UAY57187.1]; K9M52_14065 [UAY54566.1]; K9M52_06115 [UAY56577.1]
GT5 (2): K9M52_05325 (fragment) [UAY56432.1]; K9M52_00970 [UAY55634.1]
GT9 (1): K9M52_15125 [UAY54760.1]
GT19 (1): K9M52_00965 (LpxB) [UAY55633.1]
GT20 (1): K9M52_02470 [UAY55917.1]
GT28 (1): K9M52_10735 (MurG) [UAY53951.1]
GT30 (1): K9M52_13420 [UAY54446.1]
GT35 (1): K9M52_03710 (GlgP) [UAY56146.1]
GT51 (2): K9M52_15095 [UAY54754.1]; K9M52_05100 (MtgA) [UAY57288.1]
GT84+GH189+GH94 (1): K9M52_15660 [UAY54862.1]
GT119 (2): K9M52_08430 (RodA) [UAY56999.1]; K9M52_10740 [UAY53952.1]
GTnc (3): K9M52_09055 [UAY57342.1]; K9M52_05925 [UAY56540.1]; K9M52_09465 [UAY57188.1]
PL1 (5): K9M52_04050 [UAY57280.1]; K9M52_04095 [UAY56206.1]; K9M52_04055 [UAY57281.1]; K9M52_15815 [UAY54890.1]; K9M52_10025 [UAY53820.1]
PL6 (1): K9M52_12000 [UAY54178.1]
PL9 (1): K9M52_08110 [UAY56939.1]
PL9+PL9 (1): K9M52_09935 [UAY53803.1]
PL10 (1): K9M52_13865 (PelA) [UAY54531.1]
PL11 (1): K9M52_09985 [UAY53813.1]
PL22 (1): K9M52_06470 [UAY57312.1]
PL33 (1): K9M52_10195 [UAY53852.1]
PL38 (1): K9M52_06210 [UAY57306.1]
CE4 (1): K9M52_07820 [UAY57328.1]
CE8 (2): K9M52_13900 [UAY54537.1]; K9M52_13860 [UAY54530.1]
CE9 (1): K9M52_07305 (NagA) [UAY56789.1]
CE11 (1): K9M52_12535 [UAY54279.1]
CE12 (4): K9M52_13855 [UAY54529.1]; K9M52_09980 [UAY53812.1]; K9M52_09975 [UAY53811.1]; K9M52_13885 [UAY57401.1]
CE14 (1): K9M52_05820 (Bshb1) [UAY56521.1]
CE19 (1): K9M52_04000 [UAY57275.1]
CE20 (10): K9M52_07765 [UAY56875.1]; K9M52_10000 [UAY53816.1]; K9M52_18095 [UAY55292.1]; K9M52_04025 [UAY57276.1]; K9M52_10570 [UAY53922.1]; K9M52_03430 [UAY56092.1]; K9M52_08660 [UAY57043.1]; K9M52_02695 [UAY57257.1]; K9M52_08175 [UAY56951.1]; K9M52_08490 [UAY57011.1]
CBM6+CBM6 (1): K9M52_12190 [UAY54211.1]
CBM32 (1): K9M52_18500 [UAY55367.1]
CBM48+GH13 (1): K9M52_14740 (GlgB) [UAY54689.1]
CBM50+CBM50 (1): K9M52_07680 [UAY56862.1]
CBM62 (1): K9M52_03155 [UAY56042.1]
CBMnc (2): K9M52_10205 [UAY53854.1]; K9M52_02765 [UAY55971.1]
CBMnc+CBMnc (1): K9M52_17020 [UAY55107.1]
CBMnc+GH78 (3): K9M52_15190 [UAY54772.1]; K9M52_05860 [UAY56529.1]; K9M52_18015 [UAY55278.1]

Together, these records describe Arachidicoccus terrestris 5GH13-10.